L-valine biosynthesis in Caballeronia glathei

Class: Amino-acid biosynthesis. Proteins placed by automatic annotation (unreviewed entries).

Sub-pathway: L-valine from pyruvate
Step 1 of 4: acetolactate synthase (EC 2.2.1.6). Genes: BG61_37600 (A0A069PDV5), BG61_37595 (A0A069PG01), BG61_15635 (A0A069PMQ4)
  2 pyruvate + H(+) = (2S)-2-acetolactate + CO2 [RHEA:25249]
Step 2 of 4: ketol-acid reductoisomerase (NADP(+)) (EC 1.1.1.86); ketol-acid reductoisomerase [NAD(P)(+)] (EC 1.1.1.383). Genes: BG61_16390 (A0A069PCG2)
  (2R)-2,3-dihydroxy-3-methylbutanoate + NADP(+) = (2S)-2-acetolactate + NADPH + H(+) [RHEA:22068]
Step 3 of 4: dihydroxy-acid dehydratase (EC 4.2.1.9). Genes: ilvD (BG61_11855, A0A069Q3N3)
  (2R)-2,3-dihydroxy-3-methylbutanoate = 3-methyl-2-oxobutanoate + H2O [RHEA:24809]
  (2R,3R)-2,3-dihydroxy-3-methylpentanoate = (S)-3-methyl-2-oxopentanoate + H2O [RHEA:27694]
Step 4 of 4: branched-chain-amino-acid transaminase (EC 2.6.1.42). Genes: ilvE (BG61_30230, A0A069PIM0)
  L-valine + 2-oxoglutarate = 3-methyl-2-oxobutanoate + L-glutamate [RHEA:24813]
  L-isoleucine + 2-oxoglutarate = (S)-3-methyl-2-oxopentanoate + L-glutamate [RHEA:24801]
  L-leucine + 2-oxoglutarate = 4-methyl-2-oxopentanoate + L-glutamate [RHEA:18321]
